FAD biosynthesis in Oecophyllibacter saccharovorans

Class: Cofactor biosynthesis. Proteins placed by automatic annotation (unreviewed entries).

Sub-pathway: FAD from FMN
Step 1 of 1: FAD synthase (EC 2.7.7.2); riboflavin kinase (EC 2.7.1.26). Genes: E3202_06135 (A0A506UL92)
  FMN + ATP + H(+) = FAD + diphosphate [RHEA:17237]
  riboflavin + ATP = FMN + ADP + H(+) [RHEA:14357]
